Steroid metabolism in Drosophila melanogaster
Subsystem of Fruitfly-GEM, a genome-scale metabolic model of Drosophila melanogaster, version 2.1.0. It holds 43 reactions and 37 genes.

1. UDP-Glucuronosyltransferase 1-10 Precursor, Microsomal (MAR01820), EC 2.4.1.17
   bilirubin + UDP-glucuronate ⇌ bilirubin-monoglucuronoside + UDP  (endoplasmic reticulum)
   Genes: Ugt35C1
   Evidence: PMID 7945246

2. StAR related lipid transfer domain containing (cholesterol) (MAR01924)
   cholesterol + STAR → cholesterol-STAR  (cytosol)
   Genes: CG6565 or cv-c
   Evidence: PMID 15897605

3. cholesterol-STAR to cholesterol conversion (MAR01926)
   cholesterol-STAR → cholesterol + STAR  (mitochondria)
   Evidence: PMID 16973755

4. aldose reductase (isocaproic-aldehyde) (MAR01931), EC 1.1.1.21
   H+ + isocaproic-aldehyde + NADPH → 4-methylpentan-1-ol + NADP+  (cytosol)
   Genes: Akr1B
   Evidence: PMID 8645003

5. Formation of 11-deoxycorticosterone (MAR01941), EC 1.1.1.145, 5.3.3.1
   21-hydroxypregnenolone + NAD+ → 11-deoxycorticosterone + H+ + NADH  (cytosol)
   Genes: CG7724

6. 11-Deoxycortisol delta5-delat4-isomerase (MAR01949), EC 1.1.1.145, 5.3.3.1
   17alpha,21-dihydroxypregnenolone + NAD+ → 11-deoxycortisol + H+ + NADH  (cytosol)
   Genes: CG7724

7. Cortisol delta5-delat4-isomerase (MAR01951), EC 1.1.1.145, 5.3.3.1
   11beta,17alpha,21-trihydroxypregnenolone + NAD+ → cortisol + H+ + NADH  (cytosol)
   Genes: CG7724

8. UDPglucuronate beta-D-glucuronosyltransferase(acceptor-unspecific) (MAR04766), EC 2.4.1.17
   bilirubin + 2 UDP-glucuronate → bilirubin-bisglucuronoside + 2 UDP  (endoplasmic reticulum)
   Genes: Ugt35C1 or Ugt35E1 or Ugt302K1 or Ugt49B2 or Ugt303B3 or Ugt305A1 or Ugt307A1 or Ugt37A3 or Ugt37D1 or Ugt302C1 or Ugt49B1 or Ugt49C1 or Ugt36D1 or Ugt301D1 or Ugt302E1 or Ugt35A1 or Ugt35B1 or Ugt35D1 or Ugt35E2
   Evidence: PMID 10575553, 12920162, 16399341

9. thyroid peroxidase (3,5-diiodo-L-tyrosine) (MAR06795), EC 1.11.1.8
   2 3,5-diiodo-L-tyrosine + H2O2 → dehydroalanine + 2 H2O + thyroxine  (cytosol)
   Genes: cd

10. thyroid peroxidase (3,5-diiodo-L-tyrosine) (MAR06796), EC 1.11.1.8
   3,5-diiodo-L-tyrosine + 3-iodo-L-tyrosine + H2O2 → dehydroalanine + 2 H2O + triiodothyronine  (cytosol)
   Genes: cd

11. Pregnenolone:NAD+ 3-oxidoreductase (MAR07930), EC 5.3.3.1
   NAD+ + pregnenolone → H+ + NADH + progesterone  (cytosol)
   Genes: CG7724

12. 5alpha-pregnane-3,20-dione:NADP+ delta4-oxidoreductase (MAR02002), EC 1.3.1.22
   5alpha-pregnane-3,20-dione + NADP+ ⇌ H+ + NADPH + progesterone  (cytosol)
   Genes: CG7840

13. 20alpha-Hydroxy-4-pregnen-3-one:NADP+ 20-oxidoreductase (MAR07976), EC 1.1.1.149
   H+ + NADPH + progesterone → 20alpha-hydroxy-4-pregnen-3-one + NADP+  (cytosol)
   Genes: CG6083

14. 20alpha-Hydroxy-4-pregnen-3-one:NAD+ 20-oxidoreductase (MAR10066), EC 1.1.1.149
   20alpha-hydroxy-4-pregnen-3-one + NAD+ → H+ + NADH + progesterone  (cytosol)
   Genes: CG6083
   Evidence: PMID 11013348, 6935192, 10557352, 8172618

15. Pregnenolone:NAD+ 3-oxidoreductase (MAR07931), EC 5.3.3.1
   NAD+ + pregnenolone → H+ + NADH + progesterone  (endoplasmic reticulum)
   Genes: CG7724

16. 17alpha-Hydroxypregnenolone:NAD+ 3-oxidoreductase (MAR07939), EC 5.3.3.1
   17alpha-hydroxypregnenolone + NAD+ → 17alpha-hydroxyprogesterone + H+ + NADH  (endoplasmic reticulum)
   Genes: CG7724

17. 3beta-Hydroxyandrost-5-en-17-one:NAD+ 3-oxidoreductase/delta5-delta-4 isomerase (MAR07954), EC 5.3.3.1
   dehydroepiandrosterone + NAD+ → 4-androstene-3,17-dione + H+ + NADH  (endoplasmic reticulum)
   Genes: CG7724

18. cytochrome P450 (4-androstene-3,17-dione) (MAR07940), EC 1.14.14.14
   4-androstene-3,17-dione + NADPH + 2 O2 → estrone + formate + 2 H2O + NADP+  (endoplasmic reticulum)
   Genes: Cyp312a1 or Cyp4ad1
   Evidence: PMID 34095690

19. 17-beta-estradiol 17-dehydrogenase (MAR02041), EC 1.1.1.62
   estrone + H+ + NADPH ⇌ estradiol-17beta + NADP+  (endoplasmic reticulum)
   Genes: CG8888 or spidey or CG15629 or CG3603
   Evidence: PMID 19027824

20. UDPglucuronate beta-D-glucuronosyltransferase(acceptor-unspecific) (MAR07648), EC 2.4.1.17
   estradiol-17beta + UDP-glucuronate → estradiol-17beta 3-glucuronide + UDP  (endoplasmic reticulum)
   Genes: Ugt35C1 or Ugt35E1 or Ugt302K1 or Ugt49B2 or Ugt303B3 or Ugt305A1 or Ugt307A1 or Ugt37A3 or Ugt37D1 or Ugt302C1 or Ugt49B1 or Ugt49C1 or Ugt36D1 or Ugt301D1 or Ugt302E1 or Ugt35A1 or Ugt35B1 or Ugt35D1 or Ugt35E2

21. ESTRr (MAR11368)
   estradiol-17beta + H+ + NADPH + O2 → estriol + H2O + NADP+  (endoplasmic reticulum)

22. UDPglucuronate beta-D-glucuronosyltransferase(acceptor-unspecific) (MAR07984), EC 2.4.1.17
   estriol + UDP-glucuronate → 16-glucuronide-estriol + UDP  (endoplasmic reticulum)
   Genes: Ugt302K1 or Ugt49B2 or Ugt302C1 or Ugt49B1 or Ugt49C1 or Ugt35C1

23. UDPglucuronate beta-D-glucuronosyltransferase(acceptor-unspecific) (MAR07962), EC 2.4.1.17
   estrone + UDP-glucuronate → estrone-glucuronide + UDP  (endoplasmic reticulum)
   Genes: Ugt302K1 or Ugt49B2 or Ugt35C1

24. Estradiol-17beta:NAD+ 17-oxidoreductase (MAR07968), EC 1.1.1.62, 1.1.1.64
   estrone + H+ + NADH → estradiol-17beta + NAD+  (endoplasmic reticulum)
   Genes: CG8888 or spidey or CG15629 or CG3603

25. testosterone:NAD+ 17-oxidoreductase (MAR07955), EC 1.1.1.239
   4-androstene-3,17-dione + H+ + NADH → NAD+ + testosterone  (endoplasmic reticulum)
   Genes: CG8888 or CG3603

26. cytochrome P450 (testosterone) (MAR07941), EC 1.14.14.14
   NADPH + 2 O2 + testosterone → estradiol-17beta + formate + 2 H2O + NADP+  (endoplasmic reticulum)
   Genes: Cyp312a1 or Cyp4ad1
   Evidence: PMID 34095690

27. cytochrome P450 (testosterone) (MAR07957), EC 1.14.14.1
   H+ + NADPH + O2 + testosterone → 19-hydroxytestosterone + H2O + NADP+  (endoplasmic reticulum)
   Genes: Cyp312a1 or Cyp4ad1
   Evidence: PMID 34095690

28. cytochrome P450 (testosterone) (MAR07958), EC 1.14.14.1
   H+ + NADPH + O2 + testosterone → 6beta-hydroxytestosterone + H2O + NADP+  (endoplasmic reticulum)
   Genes: Cyp9b2 or Cyp9c1 or Cyp9f2

29. 17beta-hydroxysteroid UDP-glucuronosyltransferase (MAR07959), EC 2.4.1.17
   testosterone + UDP-glucuronate → testosterone glucuronide + UDP  (endoplasmic reticulum)
   Genes: Ugt302K1 or Ugt49B2 or Ugt35C1

30. UDPglucuronate beta-D-glucuronosyltransferase(acceptor-unspecific) (MAR07965), EC 2.4.1.17
   androsterone + UDP-glucuronate → androsterone-glucuronide + UDP  (endoplasmic reticulum)
   Genes: Ugt302K1 or Ugt49B2 or Ugt35C1

31. steroid Delta-isomerase (16alpha-hydroxydehydroepiandrosterone) (MAR07971), EC 5.3.3.1
   16alpha-hydroxydehydroepiandrosterone + H+ + NADH → 5alpha-androstane-3,17-dione + H2O + NAD+  (endoplasmic reticulum)
   Genes: CG7724

32. steroid Delta-isomerase (16alpha-hydroxydehydroepiandrosterone) (MAR07972), EC 5.3.3.1
   16alpha-hydroxydehydroepiandrosterone + H+ + NADPH → 5alpha-androstane-3,17-dione + H2O + NADP+  (endoplasmic reticulum)
   Genes: CG7724

33. 17alpha-Hydroxypregnenolone:NAD+ 3-oxidoreductase (MAR07973), EC 5.3.3.1
   17alpha-hydroxypregnenolone + NAD+ → 17alpha-hydroxyprogesterone + H+ + NADH  (cytosol)
   Genes: CG7724

34. sulfotransferase (5-alpha-dihydrotestosterone) (MAR07974), EC 2.8.2.14
   5-alpha-dihydrotestosterone + PAPS → 5alpha-dihydrotestosterone-sulfate + H+ + PAP  (cytosol)
   Genes: St2

35. sulfotransferase (PAPS) (MAR07978), EC 2.8.2.14
   PAPS + testosterone → H+ + PAP + testosterone sulfate  (cytosol)
   Genes: St2

36. UDPglucuronate beta-D-glucuronosyltransferase(acceptor-unspecific) (MAR07980), EC 2.4.1.17
   etiocholanolone + UDP-glucuronate → etiocholan-3alpha-ol-17-one 3-glucuronide + UDP  (endoplasmic reticulum)
   Genes: Ugt302K1 or Ugt49B2 or Ugt35C1

37. glucuronosyltransferase (5-alpha-dihydrotestosterone) (MAR07987), EC 2.4.1.17
   5-alpha-dihydrotestosterone + UDP-glucuronate → 5alpha-dihydrotestosterone-glucuronide + UDP  (endoplasmic reticulum)
   Genes: Ugt302K1 or Ugt49B2 or Ugt302C1 or Ugt49B1 or Ugt49C1 or Ugt35C1

38. Hydroxylation of Androst-4-Ene-3, 17-Dione (MAR09937), EC 1.14.14.1
   4-androstene-3,17-dione + H+ + NADPH + O2 → H2O + NADP+ + 19-Hydroxyandrost-4-Ene-3,17-Dione  (cytosol)
   Genes: Cyp18a1
   Evidence: PMID 21962087

39. 5alpha-pregnan-20alpha-ol-3-one:NADP+ 20-oxidoreductase (MAR10071), EC 1.1.1.-
   NADP+ + 5alpha-Pregnan-20alpha-ol-3-one → 5alpha-pregnane-3,20-dione + H+ + NADPH  (cytosol)
   Genes: CG6083
   Evidence: PMID 6935192

40. 3alpha-hydroxy-5alpha-pregnan-20-one:NADP+ 3-oxidoreductase (A-specific) (MAR02003), EC 1.1.1.213
   allopregnanolone + NADP+ ⇌ 5alpha-pregnane-3,20-dione + H+ + NADPH  (cytosol)
   Genes: CG6083

41. aldo-keto reductase (5alpha-pregnane-3,20-dione) (MAR02004), EC 1.1.1.50
   5alpha-pregnane-3,20-dione + H+ + NADH ⇌ allopregnanolone + NAD+  (cytosol)
   Genes: CG6083
   Evidence: PMID 12416991

42. 17alpha,20alpha-Dihydroxypregn-4-en-3-one:NADP+ 20-oxidoreductase (MAR10072), EC 1.1.1.-
   NADP+ + 17alpha,20alpha-Dihydroxypregn-4-en-3-one → 17alpha-hydroxyprogesterone + H+ + NADPH  (cytosol)
   Genes: CG6083
   Evidence: PMID 6935192

43. ESTR2r (MAR11369), EC 6.2.1.2
   16alpha-hydroxyestrone + H+ + NADH → estriol + NAD+  (endoplasmic reticulum)